Organism: Paenibacillus taihuensis. Proteins placed by automatic annotation (unreviewed entries).

Sub-pathway: dimethylallyl diphosphate from (2E)-4-hydroxy-3-methylbutenyl diphosphate
Step 1 of 1: 4-hydroxy-3-methylbut-2-enyl diphosphate reductase (EC 1.17.7.4). Genes: ispH (A8990_16311, A0A3D9Q0K1)
  dimethylallyl diphosphate + 2 oxidized [2Fe-2S]-[ferredoxin] + H2O = (2E)-4-hydroxy-3-methylbut-2-enyl diphosphate + 2 reduced [2Fe-2S]-[ferredoxin] + 2 H(+) [RHEA:24825]
  isopentenyl diphosphate + 2 oxidized [2Fe-2S]-[ferredoxin] + H2O = (2E)-4-hydroxy-3-methylbut-2-enyl diphosphate + 2 reduced [2Fe-2S]-[ferredoxin] + 2 H(+) [RHEA:24488]

Pathway: dimethylallyl diphosphate biosynthesis (isoprenoid biosynthesis) in Paenibacillus taihuensis.
